XMP biosynthesis via de novo pathway in Bombiscardovia coagulans

Class: Purine metabolism. Proteins placed by automatic annotation (unreviewed entries).

Sub-pathway: XMP from IMP
Step 1 of 1: IMP dehydrogenase (EC 1.1.1.205). Genes: guaB (BOCO_0700, A0A261ETK1)
  IMP + NAD(+) + H2O = XMP + NADH + H(+) [RHEA:11708]
